Organism: Homo sapiens

Predicted complexes listed under this subunit:
1. PSMF1, SHPK, [this subunit] [hu.MAP3]
2. SPANXN3, FBXO17, [this subunit] [hu.MAP]
3. SPANXN3, [this subunit] [hu.MAP, hu.MAP2]

Subunit: FBXW2